Organism: Aquitalea palustris. Proteins placed by automatic annotation (unreviewed entries).

Sub-pathway: N(2)-acetyl-L-ornithine from L-glutamate
Step 1 of 4: amino-acid N-acetyltransferase (EC 2.3.1.1). Genes: argA (EAY64_11380, A0A454JHI8)
  L-glutamate + acetyl-CoA = N-acetyl-L-glutamate + CoA + H(+) [RHEA:24292]
Step 1 of 4: amino-acid N-acetyltransferase (EC 2.3.1.1); glutamate N-acetyltransferase (EC 2.3.1.35). Genes: argJ (EAY64_08880, A0A454JJ44)
  L-glutamate + acetyl-CoA = N-acetyl-L-glutamate + CoA + H(+) [RHEA:24292]
  N(2)-acetyl-L-ornithine + L-glutamate = N-acetyl-L-glutamate + L-ornithine [RHEA:15349]
Step 2 of 4: acetylglutamate kinase (EC 2.7.2.8). Genes: argB (EAY64_00295, A0A454JP80)
  N-acetyl-L-glutamate + ATP = N-acetyl-L-glutamyl 5-phosphate + ADP [RHEA:14629]
Step 3 of 4: N-acetyl-gamma-glutamyl-phosphate reductase (EC 1.2.1.38). Genes: argC (EAY64_14685, A0A454JG23)
  N-acetyl-L-glutamate 5-semialdehyde + phosphate + NADP(+) = N-acetyl-L-glutamyl 5-phosphate + NADPH + H(+) [RHEA:21588]
Step 4 of 4: acetylornithine transaminase (EC 2.6.1.11). Genes: argD (EAY64_03805, A0A454JM36)
  N(2)-acetyl-L-ornithine + 2-oxoglutarate = N-acetyl-L-glutamate 5-semialdehyde + L-glutamate [RHEA:18049]

Sub-pathway: carbamoyl phosphate from bicarbonate
Step 1 of 1: carbamoyl-phosphate synthase (glutamine-hydrolyzing) (EC 6.3.5.5). Genes: carA (EAY64_08620, A0A454JJB7)
  hydrogencarbonate + L-glutamine + 2 ATP + H2O = carbamoyl phosphate + L-glutamate + 2 ADP + phosphate + 2 H(+) [RHEA:18633]
  L-glutamine + H2O = L-glutamate + NH4(+) [RHEA:15889]
Step 1 of 1: carbamoyl-phosphate synthase (glutamine-hydrolyzing) (EC 6.3.5.5); carbamoyl-phosphate synthase (ammonia) (EC 6.3.4.16). Genes: carB (EAY64_08630, A0A454JJF2)
  hydrogencarbonate + L-glutamine + 2 ATP + H2O = carbamoyl phosphate + L-glutamate + 2 ADP + phosphate + 2 H(+) [RHEA:18633]
  hydrogencarbonate + NH4(+) + 2 ATP = carbamoyl phosphate + 2 ADP + phosphate + 2 H(+) [RHEA:18029]

Sub-pathway: L-arginine from L-ornithine and carbamoyl phosphate
Step 1 of 3: ornithine carbamoyltransferase (EC 2.1.3.3). Genes: argF (EAY64_04725, A0A454JLJ6)
  carbamoyl phosphate + L-ornithine = L-citrulline + phosphate + H(+) [RHEA:19513]
Step 2 of 3: argininosuccinate synthase (EC 6.3.4.5). Genes: argG (EAY64_04720, A0A454JLJ9)
  L-citrulline + L-aspartate + ATP = 2-(N(omega)-L-arginino)succinate + AMP + diphosphate + H(+) [RHEA:10932]
Step 3 of 3: argininosuccinate lyase (EC 4.3.2.1). Genes: argH (EAY64_04975, A0A454JLF1)
  2-(N(omega)-L-arginino)succinate = fumarate + L-arginine [RHEA:24020]

Not placed at a step:
Other members. Genes: EAY64_18765 (A0A454JDR9)

Pathway: L-arginine biosynthesis (amino-acid biosynthesis) in Aquitalea palustris.
